Pathway: beta-Lactam resistance - Dactylosporangium aurantiacum
KEGG pathway daur01501
Organism: Dactylosporangium aurantiacum (Prokaryotes > Bacteria > Actinomycetota > Dactylosporangium)
Genes are placed on KEGG's reference pathway by orthology. The organism may not use every step.
Class: Human Diseases > Drug resistance: antimicrobial

The beta-lactam antibiotics are the most widely used group of antibiotics, which exert their effect by interfering with the structural crosslinking of peptidoglycans in bacterial cell walls. Over the past decades, a rapid increase in the number of beta-lactam-resistant clinical isolates is observed. Bacterial resistance to beta-lactam antibiotics can be achieved by any of the following strategies: producing inactivating enzymes called beta-lactamases, altering the beta-lactam targets of penicillin-binding proteins (PBPs), reducing transport of beta-lactams into the periplasmic space via changes in porins, and using the mechanisms for exclusion of beta-lactams by way of efflux pumps. Resistance may result from intrinsic properties of organisms, through gene mutations, and through plasmid- and transposon-specified genes.

Interactions and regulation (reference wiring, genes placed by orthology)
Daura_13415 [penP]/Daura_35320 [penP] inhibits beta-Lactam antibiotics.
beta-Lactam antibiotics indirectly activates Daura_46800 [oppD]/Daura_46795 [oppF].
beta-Lactam antibiotics activates Daura_34580 [blaR1].
Daura_34580 [blaR1] inhibits Daura_34575 [blaI].
Daura_34575 [blaI] represses expression of Daura_13415 [penP]/Daura_35320 [penP].
Daura_46800 [oppD]/Daura_46795 [oppF] indirectly activates Daura_07035 [nagZ]/Daura_16635 [nagZ]/Daura_49045 [nagZ].
Daura_07035 [nagZ]/Daura_16635 [nagZ]/Daura_49045 [nagZ] indirectly inhibits Daura_34575 [blaI].

Genes
Daura_07035: glycoside hydrolase family 3 protein [K01207; EC 3.2.1.52]
Daura_16635: glycoside hydrolase family 3 protein [K01207; EC 3.2.1.52]
Daura_49045: glycoside hydrolase family 3 protein [K01207; EC 3.2.1.52]
Daura_46800: ABC transporter ATP-binding protein [K15583]
Daura_46795: ATP-binding cassette domain-containing protein [K10823]
Daura_34580: M56 family metallopeptidase [K02172]
Daura_34575: BlaI/MecI/CopY family transcriptional regulator [K02171]
Daura_13415: serine hydrolase [K17836; EC 3.5.2.6]
Daura_35320: serine hydrolase [K17836; EC 3.5.2.6]
Daura_38235: RNA ligase RtcB family protein [K18148]

Modules complete in this genome
beta-Lactam resistance, Bla system (M00627)
